Protein homeostasis > ubiquitin-proteasome system > ubiquitin-fold protein conjugation > SUMO conjugation (sumoylation) > SUMO E3 ligase activities > E3 ligase (HPY2/NSE2)
Oryza sativa ssp. japonica, MapMan bin assignment (PLAZA 5.0)

Identifier: 19.2.2.2.4.2
Parent bin: Protein homeostasis > ubiquitin-proteasome system > ubiquitin-fold protein conjugation > SUMO conjugation (sumoylation) > SUMO E3 ligase activities

Genes assigned to this bin (1):
- LOC4339616 (E3 SUMO-protein ligase MMS21)
